A KEGG organism pathway
Organism: Zalophus californianus (California sea lion) (Eukaryotes > Animals > Mammals > Carnivora)
Derived from the reference map by orthology, which does not show that the pathway is active here.

## Genes
- APEX1 (113908837): DNA-(apurinic or apyrimidinic site) endonuclease [K10771; EC 3.1.11.2]
- POLG (113908912): DNA polymerase subunit gamma-1 isoform X1 [K02332; EC 2.7.7.7]
- TDP1 (113909507): tyrosyl-DNA phosphodiesterase 1 [K10862; EC 3.1.4.-]
- PARP2 (113909627): poly [ADP-ribose] polymerase 2 [K10798, K28005; EC 2.4.2.-, 2.4.2.30]
- NEIL1 (113909738): endonuclease 8-like 1 [K10567; EC 3.2.2.-, 4.2.99.18]
- POLE2 (113910228): DNA polymerase epsilon subunit 2 isoform X1 [K02325; EC 2.7.7.7]
- MUTYH (113911402): adenine DNA glycosylase isoform X1 [K03575; EC 3.2.2.31]
- POLD2 (113912020): DNA polymerase delta subunit 2 [K02328]
- RFC5 (113912411): replication factor C subunit 5 [K10756]
- UNG (113912485): uracil-DNA glycosylase [K03648; EC 3.2.2.27]
- POLE (113913159): DNA polymerase epsilon catalytic subunit A [K02324; EC 2.7.7.7]
- POLD4 (113913845): DNA polymerase delta subunit 4 [K03505]
- FEN1 (113914861): flap endonuclease 1 isoform X2 [K04799; EC 3.1.-.-]
- POLD3 (113915325): DNA polymerase delta subunit 3 isoform X1 [K03504]
- MBD4 (113916783): methyl-CpG-binding domain protein 4 [K10801; EC 3.2.2.-]
- RFC4 (113916802): replication factor C subunit 4 isoform X1 [K10755]
- ADPRS (113916832): ADP-ribose glycohydrolase ARH3 [K11687; EC 3.2.1.143]
- 113918274: LOW QUALITY PROTEIN: high mobility group protein B1-like [K10802]
- OGG1 (113918359): N-glycosylase/DNA lyase isoform X1 [K03660; EC 3.2.2.-, 4.2.99.18]
- PARG (113918626): poly(ADP-ribose) glycohydrolase isoform X1 [K07759; EC 3.2.1.143]
- PARP3 (113918633): protein mono-ADP-ribosyltransferase PARP3 isoform X1 [K10798; EC 2.4.2.-]
- PARP4 (113919512): protein mono-ADP-ribosyltransferase PARP4 isoform X1 [K10798; EC 2.4.2.-]
- RFC3 (113919933): replication factor C subunit 3 isoform X1 [K10756]
- HMGB1 (113920055): high mobility group protein B1 [K10802]
- POLL (113920958): DNA polymerase lambda isoform X1 [K03512; EC 2.7.7.7, 4.2.99.-]
- TDG (113922058): G/T mismatch-specific thymine DNA glycosylase [K20813; EC 3.2.2.29]
- SMUG1 (113922972): single-strand selective monofunctional uracil DNA glycosylase isoform X1 [K10800; EC 3.2.2.-]
- 113923461: high mobility group protein B1-like [K10802]
- NEIL2 (113924776): endonuclease 8-like 2 [K10568; EC 3.2.2.-, 4.2.99.18]
- NEIL3 (113925029): endonuclease 8-like 3 [K10569; EC 3.2.2.-, 4.2.99.18]
- POLB (113925660): DNA polymerase beta isoform X1 [K02330; EC 2.7.7.7, 4.2.99.-]
- RFC1 (113925676): replication factor C subunit 1 isoform X1 [K10754]
- 113930499: high mobility group protein B1-like [K10802]
- PARP1 (113932788): poly [ADP-ribose] polymerase 1 [K24070; EC 2.4.2.30]
- NTHL1 (113933432): endonuclease III-like protein 1 isoform X1 [K10773; EC 3.2.2.-, 4.2.99.18]
- MPG (113933448): DNA-3-methyladenine glycosylase isoform X1 [K03652; EC 3.2.2.21]
- RFC2 (113933622): replication factor C subunit 2 isoform X1 [K10755]
- APTX (113934489): aprataxin isoform X1 [K10863; EC 3.6.1.70, 3.6.1.71, 3.6.1.72]
- POLE3 (113934998): DNA polymerase epsilon subunit 3 [K02326; EC 2.7.7.7]
- POLD1 (113935366): DNA polymerase delta catalytic subunit isoform X1 [K02327; EC 2.7.7.7]
- XRCC1 (113935759): DNA repair protein XRCC1 isoform X1 [K10803]
- PNKP (113936079): bifunctional polynucleotide phosphatase/kinase isoform X1 [K08073; EC 3.1.3.32, 2.7.1.78]
- LIG1 (113936167): DNA ligase 1 isoform X1 [K10747; EC 6.5.1.1, 6.5.1.6, 6.5.1.7]
- 113936742: high mobility group protein B1-like [K10802]
- PCNA (113937457): proliferating cell nuclear antigen [K04802]
- POLE4 (113938084): DNA polymerase epsilon subunit 4 isoform X1 [K03506; EC 2.7.7.7]
- 113938249: LOW QUALITY PROTEIN: replication factor C subunit 3-like [K10756]
- 113938712: uracil-DNA glycosylase-like [K03648; EC 3.2.2.27]
- POLG2 (113939177): DNA polymerase subunit gamma-2, mitochondrial isoform X1 [K02333]
- LIG3 (113939588): DNA ligase 3 isoform X1 [K10776; EC 6.5.1.1]

Name of this pathway: Base excision repair - Zalophus californianus (California sea lion)
KEGG pathway zca03410
Class: Genetic Information Processing > Replication and repair

Base excision repair (BER) is the predominant DNA damage repair pathway for the processing of small base lesions, derived from oxidation and alkylation damages. BER is normally defined as DNA repair initiated by lesion-specific DNA glycosylases and completed by either of the two sub-pathways: short-patch BER where only one nucleotide is replaced and long-patch BER where 2-13 nucleotides are replaced. Each sub-pathway of BER relies on the formation of protein complexes that assemble at the site of the DNA lesion and facilitate repair in a coordinated fashion. This process of complex formation appears to provide an increase in specificity and efficiency to the BER pathway, thereby facilitating the maintenance of genome integrity by preventing the accumulation of highly toxic repair intermediates.
